Secondary bile acid biosynthesis - Rhizorhabdus dicambivorans
KEGG pathway rdi00121
Organism: Rhizorhabdus dicambivorans (Prokaryotes > Bacteria > Alphaproteobacteria > Rhizorhabdus)
Projected from a reference pathway through KEGG orthologs, so not all of it need apply to this organism.
Class: Metabolism > Lipid metabolism

[Genes]
- CMV14_03665: acid--CoA ligase [K15868; EC 6.2.1.7]
